Thiamine metabolism in Methanocella conradii HZ254
Subsystem of KBase model GCF_000251105.1, a genome-scale metabolic model of Methanocella conradii HZ254. It holds 6 reactions and 4 genes.
The model file names no subsystems; reactions are grouped by the subsystem or pathway that their identifiers have in BiGG, VMH, KEGG or MetaCyc, so a group may be only a fragment of its pathway.

reaction | equation | compartment | EC | gene rule | PMID
ATP:4-amino-5-hydroxymethyl-2-methylpyrimidine 5-phosphotransferase | ATP + Toxopyrimidine <-> ADP + H+ + 4-Amino-5-phosphomethyl-2-methylpyrimidine | cytosol | 2.7.1.49 | thiD [MTC_RS10080] | -
ATP:4-amino-2-methyl-5-phosphomethylpyrimidine phosphotransferase | ATP + H+ + 4-Amino-5-phosphomethyl-2-methylpyrimidine <-> ADP + 4-Amino-2-methyl-5-diphosphomethylpyrimidine | cytosol | 2.7.4.7 | thiD [MTC_RS10080] | -
2-methyl-4-amino-5-hydroxymethylpyrimidine-diphosphate:4-methyl-5-(2-phosphoethyl)-thiazole 2-methyl-4-aminopyridine-5-methenyltransferase | 4-Methyl-5--2-phosphoethyl-thiazole + 4-Amino-2-methyl-5-diphosphomethylpyrimidine <-> PPi + Thiamine phosphate | cytosol | 2.5.1.3 | thiE [MTC_RS05280] | -
ATP:thiamin-phosphate phosphotransferase | ATP + H+ + Thiamine phosphate <-> ADP + TPP | cytosol | 2.7.4.16 | thiL [MTC_RS08845] | -
ATP:4-methyl-5-(2-hydroxyethyl)-thiazole 2-phosphotransferase | ATP + 4-Methyl-5--2-hydroxyethyl-thiazole <-> ADP + H+ + 4-Methyl-5--2-phosphoethyl-thiazole | cytosol | 2.7.1.50 | thiM [MTC_RS05285] | -
1-Deoxy-D-xylulose-5-phosphate pyruvate-lyase (carboxylating) | Pyruvate + H+ + Glyceraldehyde3-phosphate -> CO2 + 1-deoxy-D-xylulose5-phosphate | cytosol | 2.2.1.7 | - | -